# D-Amino acid metabolism - Escherichia fergusonii
KEGG pathway efe00470
Organism: Escherichia fergusonii (Prokaryotes > Bacteria > Enterobacteria > Escherichia)
Projected from a reference pathway through KEGG orthologs, so not all of it need apply to this organism.
Class: Metabolism > Metabolism of other amino acids

Reactions:
  L-Alanine <=> D-Alanine (R00401, EC 5.1.1.1). Catalysed by alanine racemase: dadX (EFER_1765), alr (EFER_4143), EFER_3824.
  D-Alanine => D-Alanyl-D-alanine. ATP + 2 D-Alanine <=> ADP + Orthophosphate + D-Alanyl-D-alanine (R01150, EC 6.3.2.4). Catalysed by D-alanine-D-alanine ligase: ddlB (EFER_0114), ddlA (EFER_2642).
  D-Glutamine => D-Glutamate. D-Glutamine + H2O <=> D-Glutamate + Ammonia (R01579, EC 3.5.1.2). Catalysed by glutaminase: yneH (EFER_1550), ybaS (EFER_2818).
  D-Glutamate => UDP-N-acetylmuramoyl-L-alanyl-D-glutamate. ATP + UDP-N-acetylmuramoyl-L-alanine + D-Glutamate <=> ADP + Orthophosphate + UDP-N-acetylmuramoyl-L-alanyl-D-glutamate (R02783, EC 6.3.2.9). Catalysed by UDP-N-acetylmuramoylalanine--D-glutamate ligase: murD (EFER_0110).
  N-Acetyl-D-glutamate <=> N-Acetyl-L-glutamate (R13097, EC 5.1.1.25). Catalysed by L-Ala-D/L-Glu epimerase / N-acetyl-D-glutamate racemase: ycjG (EFER_1649).
  L-Glutamate <=> D-Glutamate (R00260, EC 5.1.1.3). Catalysed by glutamate racemase: murI (EFER_3792).
  D-Serine <=> Pyruvate. D-Serine <=> Pyruvate + Ammonia (R00221, EC 4.3.1.18). Catalysed by D-serine dehydratase: dsdA (EFER_3973), EFER_3060.
  D-Phenylalanine => Phenylpyruvate. D-Phenylalanine + H2O + Quinone <=> Phenylpyruvate + Ammonia + Hydroquinone (R01374, EC 1.4.5.1). Catalysed by D-amino-acid dehydrogenase: dadA (EFER_1766), dadA (EFER_1149).
  D-Cysteine => Pyruvate. D-Cysteine + H2O <=> Hydrogen sulfide + Ammonia + Pyruvate (R01874, EC 4.4.1.15). Catalysed by D-cysteine desulfhydrase: yedO (EFER_1175).
  LL-2,6-Diaminoheptanedioate <=> meso-2,6-Diaminoheptanedioate (R02735, EC 5.1.1.7). Catalysed by diaminopimelate epimerase: dapF (EFER_3693).
  meso-2,6-Diaminoheptanedioate => L-Lysine. meso-2,6-Diaminoheptanedioate <=> L-Lysine + CO2 (R00451, EC 4.1.1.20). Catalysed by diaminopimelate decarboxylase: lysA (EFER_2773).
